Protein translocation > chloroplast > inner envelope Sec2 post-import insertion system
Medicago truncatula, MapMan bin assignment (PLAZA 5.0)

Identifier: 23.1.4
Parent bin: Protein translocation > chloroplast
Child terms with annotated genes: Protein translocation > chloroplast > inner envelope Sec2 post-import insertion system > component SecA2 (1); Protein translocation > chloroplast > inner envelope Sec2 post-import insertion system > component SecY2 (1); Protein translocation > chloroplast > inner envelope Sec2 post-import insertion system > component SecE2 (1)

Protein translocation > chloroplast > inner envelope Sec2 post-import insertion system > component SecA2 (1):
- Medtr3g088555

Protein translocation > chloroplast > inner envelope Sec2 post-import insertion system > component SecY2 (1):
Medtr7g094800

Protein translocation > chloroplast > inner envelope Sec2 post-import insertion system > component SecE2 (1):
Medtr6g007793
